L-leucine biosynthesis in Hymenobacter sediminicola

Class: Amino-acid biosynthesis. Proteins placed by automatic annotation (unreviewed entries).

Sub-pathway: L-leucine from 3-methyl-2-oxobutanoate
Step 4 of 4: branched-chain-amino-acid transaminase (EC 2.6.1.42). Genes: H4317_05310 (A0A7G7WA33)
  L-isoleucine + 2-oxoglutarate = (S)-3-methyl-2-oxopentanoate + L-glutamate [RHEA:24801]
  L-valine + 2-oxoglutarate = 3-methyl-2-oxobutanoate + L-glutamate [RHEA:24813]
  L-leucine + 2-oxoglutarate = 4-methyl-2-oxopentanoate + L-glutamate [RHEA:18321]
